L-phenylalanine biosynthesis in Vibrio aquaticus

Class: Amino-acid biosynthesis. Proteins placed by automatic annotation (unreviewed entries).

Sub-pathway: phenylpyruvate from prephenate
Step 1 of 1: prephenate dehydratase (EC 4.2.1.51); chorismate mutase (EC 5.4.99.5). Genes: pheA (EJ063_14690, A0A3S0P5I5)
  prephenate + H(+) = 3-phenylpyruvate + CO2 + H2O [RHEA:21648]
  chorismate = prephenate [RHEA:13897]
